Riboflavin metabolism - Thalassospira xiamenensis
KEGG pathway txi00740
Organism: Thalassospira xiamenensis (Prokaryotes > Bacteria > Alphaproteobacteria > Thalassospira)
The steps and any description are KEGG's general ones. This genome's genes are matched to them by orthology.
Class: Metabolism > Metabolism of cofactors and vitamins

Riboflavin biosynthesis, plants and bacteria, GTP => riboflavin/FMN/FAD (module M00125, partly present):
1. GTP => 2,5-Diamino-6-(5-phospho-D-ribosylamino)pyrimidin-4(3H)-one. GTP + 4 H2O <=> Formate + 2,5-Diamino-6-(5-phospho-D-ribosylamino)pyrimidin-4(3H)-one + 2 Orthophosphate (R00425, EC 3.5.4.25). Catalysed by GTP cyclohydrolase II: TH3_19885; 3,4-dihydroxy 2-butanone 4-phosphate synthase / GTP cyclohydrolase II: TH3_10000.
2. 2,5-Diamino-6-(5-phospho-D-ribosylamino)pyrimidin-4(3H)-one => 5-Amino-6-(5'-phosphoribosylamino)uracil. 2,5-Diamino-6-(5-phospho-D-ribosylamino)pyrimidin-4(3H)-one + H2O <=> 5-Amino-6-(5'-phosphoribosylamino)uracil + Ammonia (R03459, EC 3.5.4.26). Catalysed by diaminohydroxyphosphoribosylaminopyrimidine deaminase / 5-amino-6-(5-phosphoribosylamino)uracil reductase: TH3_10010.
3. 5-Amino-6-(5'-phosphoribosylamino)uracil => 5-Amino-6-(5'-phospho-D-ribitylamino)uracil. 5-Amino-6-(5'-phospho-D-ribitylamino)uracil + NADP+ <=> 5-Amino-6-(5'-phosphoribosylamino)uracil + NADPH + H+ (R03458, EC 1.1.1.193). Catalysed by diaminohydroxyphosphoribosylaminopyrimidine deaminase / 5-amino-6-(5-phosphoribosylamino)uracil reductase: TH3_10010.
4. 5-Amino-6-(5'-phospho-D-ribitylamino)uracil => 5-Amino-6-(1-D-ribitylamino)uracil. Reaction R07280. No gene is listed for this step.
5. New starting compound: D-Ribulose 5-phosphate => L-3,4-Dihydroxybutan-2-one 4-phosphate. D-Ribulose 5-phosphate <=> L-3,4-Dihydroxybutan-2-one 4-phosphate + Formate (R07281, EC 4.1.99.12). Catalysed by 3,4-dihydroxy 2-butanone 4-phosphate synthase: ribB (TH3_09450); 3,4-dihydroxy 2-butanone 4-phosphate synthase / GTP cyclohydrolase II: TH3_10000.
6. 5-Amino-6-(1-D-ribitylamino)uracil + L-3,4-Dihydroxybutan-2-one 4-phosphate => 6,7-Dimethyl-8-(D-ribityl)lumazine. 5-Amino-6-(1-D-ribitylamino)uracil + L-3,4-Dihydroxybutan-2-one 4-phosphate <=> 6,7-Dimethyl-8-(D-ribityl)lumazine + 2 H2O + Orthophosphate (R04457, EC 2.5.1.78). Catalysed by 6,7-dimethyl-8-ribityllumazine synthase: TH3_09995.
7. 6,7-Dimethyl-8-(D-ribityl)lumazine => Riboflavin. 2 6,7-Dimethyl-8-(D-ribityl)lumazine <=> Riboflavin + 5-Amino-6-(1-D-ribitylamino)uracil (R00066, EC 2.5.1.9). Catalysed by riboflavin synthase: TH3_10005.
8. Riboflavin => FMN. ATP + Riboflavin <=> ADP + FMN (R00549, EC 2.7.1.26). Catalysed by riboflavin kinase / FMN adenylyltransferase: TH3_16905.
9. FMN => FAD. ATP + FMN <=> Diphosphate + FAD (R00161, EC 2.7.7.2). Catalysed by riboflavin kinase / FMN adenylyltransferase: TH3_16905.

Further reactions:
- Reduced FMN => Dimethylbenzimidazole. Reduced FMN + Oxygen <=> Dimethylbenzimidazole + D-Erythrose 4-phosphate + H2O (R09083, EC 1.13.11.79). Catalysed by 5,6-dimethylbenzimidazole synthase: TH3_17990.
- Dimethylallyl phosphate + Reduced FMN => Prenylated FMNH2. Dimethylallyl phosphate + Reduced FMN <=> Prenylated FMNH2 + Orthophosphate (R11225, EC 2.5.1.129). Catalysed by flavin prenyltransferase: TH3_14610.
- Dimethylallyl diphosphate => Dimethylallyl phosphate. Dimethylallyl diphosphate + H2O <=> Dimethylallyl phosphate + Orthophosphate (R12896, EC 3.6.1.-). Catalysed by ADP-ribose diphosphatase: nudF (TH3_08455).
